A KEGG organism pathway
Organism: Populus nigra (Lombardy poplar) (Eukaryotes > Plants > Eudicots > Willow family)
Projected from a reference pathway through KEGG orthologs, so not all of it need apply to this organism.

## Reaction sequence 1
1. 1D-myo-Inositol 1,3,4-trisphosphate => 1D-myo-Inositol 1,3,4,6-tetrakisphosphate. ATP + 1D-myo-Inositol 1,3,4-trisphosphate <=> ADP + 1D-myo-Inositol 1,3,4,6-tetrakisphosphate (R03429, EC 2.7.1.159). Catalysed by inositol-1,3,4-trisphosphate 5/6-kinase / inositol-tetrakisphosphate 1-kinase: 133667915, 133680294, 133689723, 133694600, 133700820; inositol-1,3,4-trisphosphate 5/6-kinase: 133670445.
2. 1D-myo-Inositol 1,3,4,6-tetrakisphosphate => 1D-myo-Inositol 1,3,4,5,6-pentakisphosphate. ATP + 1D-myo-Inositol 1,3,4,6-tetrakisphosphate <=> ADP + 1D-myo-Inositol 1,3,4,5,6-pentakisphosphate (R03478, EC 2.7.1.140). Catalysed by inositol-polyphosphate multikinase: 133675272, 133678753.
3. 1D-myo-Inositol 1,3,4,5,6-pentakisphosphate => Phytic acid. Phytic acid + ADP <=> 1D-myo-Inositol 1,3,4,5,6-pentakisphosphate + ATP (R05202, EC 2.7.1.158). Catalysed by inositol-pentakisphosphate 2-kinase: 133692173, 133694004.

## Reaction sequence 2 (genes listed for only part of it)
1. 1-Phosphatidyl-D-myo-inositol => 1-Phosphatidyl-1D-myo-inositol 4-phosphate. ATP + 1-Phosphatidyl-D-myo-inositol <=> ADP + 1-Phosphatidyl-1D-myo-inositol 4-phosphate (R03361, EC 2.7.1.67). Catalysed by phosphatidylinositol 4-kinase A: 133680348, 133700242; phosphatidylinositol 4-kinase B: 133672742, 133693132.
2. 1-Phosphatidyl-1D-myo-inositol 4-phosphate => 1-Phosphatidyl-D-myo-inositol 4,5-bisphosphate. ATP + 1-Phosphatidyl-1D-myo-inositol 4-phosphate <=> ADP + 1-Phosphatidyl-D-myo-inositol 4,5-bisphosphate (R03469, EC 2.7.1.68). Catalysed by 1-phosphatidylinositol-4-phosphate 5-kinase: 133667867, 133669216, 133676665, 133683201, 133688059, 133692242, 133694759, 133699922, 133701086, 133701825, 133703610.
3. 1-Phosphatidyl-D-myo-inositol 4,5-bisphosphate => D-myo-Inositol 1,4,5-trisphosphate. 1-Phosphatidyl-D-myo-inositol 4,5-bisphosphate + H2O <=> D-myo-Inositol 1,4,5-trisphosphate + 1,2-Diacyl-sn-glycerol (R03435, EC 3.1.4.11). Catalysed by phosphatidylinositol phospholipase C, delta: 133680394, 133681176, 133691884, 133696837, 133697164, 133704654, 133705074.
4. D-myo-Inositol 1,4,5-trisphosphate => 1D-myo-Inositol 1,3,4,5-tetrakisphosphate. Reaction R03433. No gene is listed for this step.

## Further reactions
- 1D-myo-Inositol 1,3,4,5-tetrakisphosphate => 1D-myo-Inositol 1,3,4-trisphosphate. 1D-myo-Inositol 1,3,4,5-tetrakisphosphate + H2O <=> 1D-myo-Inositol 1,3,4-trisphosphate + Orthophosphate (R03430, EC 3.1.3.56). Catalysed by type I inositol polyphosphate 5-phosphatase IP5P1/2: 133674508, 133701442.
- 1D-myo-Inositol 1,3,4-trisphosphate => D-myo-Inositol 3,4-bisphosphate. 1D-myo-Inositol 1,3,4-trisphosphate + H2O <=> D-myo-Inositol 3,4-bisphosphate + Orthophosphate (R03427, EC 3.1.3.57). Catalysed by 3'(2'), 5'-bisphosphate nucleotidase / inositol polyphosphate 1-phosphatase: 133672656, 133694409.
- 1D-myo-Inositol 3-phosphate => myo-Inositol. 1D-myo-Inositol 3-phosphate + H2O <=> myo-Inositol + Orthophosphate (R01187, EC 3.1.3.25). Catalysed by myo-inositol-1(or 4)-monophosphatase: 133678701; inositol-phosphate phosphatase / L-galactose 1-phosphate phosphatase: 133677440, 133689730; inositol-phosphate phosphatase / L-galactose 1-phosphate phosphatase / histidinol-phosphatase: 133680276.
- 1-Phosphatidyl-D-myo-inositol => Inositol 1-phosphate. 1-Phosphatidyl-D-myo-inositol + H2O <=> Inositol 1-phosphate + 1,2-Diacyl-sn-glycerol (R03332, EC 3.1.4.11, 3.1.4.3). Catalysed by phospholipase C: 133669859, 133675216, 133675818, 133678540, 133680352, 133680534, 133704230; phosphatidylinositol phospholipase C, delta: 133680394, 133681176, 133691884, 133696837, 133697164, 133704654, 133705074.
- Inositol 1-phosphate => myo-Inositol. Inositol 1-phosphate + H2O <=> myo-Inositol + Orthophosphate (R01185, EC 3.1.3.25). Catalysed by myo-inositol-1(or 4)-monophosphatase: 133678701; inositol-phosphate phosphatase / L-galactose 1-phosphate phosphatase: 133677440, 133689730; inositol-phosphate phosphatase / L-galactose 1-phosphate phosphatase / histidinol-phosphatase: 133680276.
- 3-Oxopropanoate => Acetyl-CoA. 3-Oxopropanoate + CoA + NAD+ <=> Acetyl-CoA + CO2 + NADH + H+ (R00705, EC 1.2.1.18, 1.2.1.27). Catalysed by malonate-semialdehyde dehydrogenase (acetylating) / methylmalonate-semialdehyde dehydrogenase: 133680070, 133680591, 133687028, 133694584.
- 3-Oxopropanoate => Acetyl-CoA. 3-Oxopropanoate + CoA + NADP+ <=> Acetyl-CoA + CO2 + NADPH + H+ (R00706, EC 1.2.1.18). Catalysed by malonate-semialdehyde dehydrogenase (acetylating) / methylmalonate-semialdehyde dehydrogenase: 133680070, 133680591, 133687028, 133694584.
- Glycerone phosphate => D-Glyceraldehyde 3-phosphate. D-Glyceraldehyde 3-phosphate <=> Glycerone phosphate (R01015, EC 5.3.1.1). Catalysed by triosephosphate isomerase (TIM): 133679403, 133680550, 133695692, 133699929, 133700891, 133706000.
- myo-Inositol => D-Glucuronate. myo-Inositol + Oxygen <=> D-Glucuronate + H2O (R01184, EC 1.13.99.1). Catalysed by inositol oxygenase: 133671706, 133673965, 133704043.
- myo-Inositol => 1-Phosphatidyl-D-myo-inositol. CDP-diacylglycerol + myo-Inositol <=> CMP + 1-Phosphatidyl-D-myo-inositol (R01802, EC 2.7.8.11). Catalysed by CDP-diacylglycerol--inositol 3-phosphatidyltransferase: 133679184, 133698696.
- 1-Phosphatidyl-D-myo-inositol => 1-Phosphatidyl-1D-myo-inositol 3-phosphate. ATP + 1-Phosphatidyl-D-myo-inositol <=> ADP + 1-Phosphatidyl-1D-myo-inositol 3-phosphate (R03362, EC 2.7.1.137). Catalysed by phosphatidylinositol 3-kinase: 133678644.
- 1-Phosphatidyl-1D-myo-inositol 3-phosphate => 1-Phosphatidyl-D-myo-inositol. 1-Phosphatidyl-1D-myo-inositol 3-phosphate + H2O <=> 1-Phosphatidyl-D-myo-inositol + Orthophosphate (R03363, EC 3.1.3.67). Catalysed by phosphatidylinositol-3,4,5-trisphosphate 3-phosphatase and dual-specificity protein phosphatase PTEN: 133669687, 133670801, 133672385, 133680306.
- Phosphatidylinositol-3,4,5-trisphosphate => 1-Phosphatidyl-D-myo-inositol 4,5-bisphosphate. Phosphatidylinositol-3,4,5-trisphosphate + H2O <=> 1-Phosphatidyl-D-myo-inositol 4,5-bisphosphate + Orthophosphate (R04513, EC 3.1.3.67). Catalysed by phosphatidylinositol-3,4,5-trisphosphate 3-phosphatase and dual-specificity protein phosphatase PTEN: 133669687, 133670801, 133672385, 133680306.
- 1-Phosphatidyl-1D-myo-inositol 3-phosphate => 1-Phosphatidyl-1D-myo-inositol 3,5-bisphosphate. ATP + 1-Phosphatidyl-1D-myo-inositol 3-phosphate <=> ADP + 1-Phosphatidyl-1D-myo-inositol 3,5-bisphosphate (R05802, EC 2.7.1.150). Catalysed by 1-phosphatidylinositol-3-phosphate 5-kinase: 133668340, 133669499, 133673031, 133697843, 133701398, 133705825.
- 1-Phosphatidyl-1D-myo-inositol 3,5-bisphosphate => 1-Phosphatidyl-1D-myo-inositol 5-phosphate. 1-Phosphatidyl-1D-myo-inositol 3,5-bisphosphate + H2O <=> 1-Phosphatidyl-1D-myo-inositol 5-phosphate + Orthophosphate (R10928, EC 3.1.3.95). Catalysed by myotubularin-related protein 1/2: 133697218, 133704506.
- 1-Phosphatidyl-1D-myo-inositol 3,5-bisphosphate => 1-Phosphatidyl-1D-myo-inositol 3-phosphate. 1-Phosphatidyl-1D-myo-inositol 3,5-bisphosphate + H2O <=> 1-Phosphatidyl-1D-myo-inositol 3-phosphate + Orthophosphate (R12124, EC 3.1.3.-). Catalysed by phosphatidylinositol 3,5-bisphosphate 5-phosphatase: 133670039.
- 1-Phosphatidyl-1D-myo-inositol 4-phosphate => 1-Phosphatidyl-D-myo-inositol. 1-Phosphatidyl-1D-myo-inositol 4-phosphate + H2O <=> 1-Phosphatidyl-D-myo-inositol + Orthophosphate (R11680, EC 3.1.3.-). Catalysed by phosphatidylinositol 4-phosphatase: 133695085.
- myo-Inositol => 1D-myo-Inositol 3-phosphate. ATP + myo-Inositol <=> ADP + 1D-myo-Inositol 3-phosphate (R07279, EC 2.7.1.64). Catalysed by 1D-myo-inositol 3-kinase: 133680446, 133697313.
- D-myo-Inositol 1,4,5-trisphosphate => 1D-myo-Inositol 1,4-bisphosphate. D-myo-Inositol 1,4,5-trisphosphate + H2O <=> 1D-myo-Inositol 1,4-bisphosphate + Orthophosphate (R03394, EC 3.1.3.56). Catalysed by type I inositol polyphosphate 5-phosphatase IP5P1/2: 133674508, 133701442.
- 1D-myo-Inositol 1,4-bisphosphate => myo-Inositol 4-phosphate. 1D-myo-Inositol 1,4-bisphosphate + H2O <=> myo-Inositol 4-phosphate + Orthophosphate (R03393, EC 3.1.3.57). Catalysed by 3'(2'), 5'-bisphosphate nucleotidase / inositol polyphosphate 1-phosphatase: 133672656, 133694409.
- myo-Inositol 4-phosphate => myo-Inositol. myo-Inositol 4-phosphate + H2O <=> myo-Inositol + Orthophosphate (R01186, EC 3.1.3.25). Catalysed by myo-inositol-1(or 4)-monophosphatase: 133678701; inositol-phosphate phosphatase / L-galactose 1-phosphate phosphatase: 133677440, 133689730; inositol-phosphate phosphatase / L-galactose 1-phosphate phosphatase / histidinol-phosphatase: 133680276.
- D-myo-Inositol 1,4,5-trisphosphate => 1D-myo-Inositol 1,4,5,6-tetrakisphosphate. ATP + D-myo-Inositol 1,4,5-trisphosphate <=> ADP + 1D-myo-Inositol 1,4,5,6-tetrakisphosphate (R05800, EC 2.7.1.151). Catalysed by inositol-polyphosphate multikinase: 133675272, 133678753.
- 1D-myo-Inositol 1,4,5,6-tetrakisphosphate => 1D-myo-Inositol 1,3,4,5,6-pentakisphosphate. ATP + 1D-myo-Inositol 1,4,5,6-tetrakisphosphate <=> ADP + 1D-myo-Inositol 1,3,4,5,6-pentakisphosphate (R05801, EC 2.7.1.151). Catalysed by inositol-polyphosphate multikinase: 133675272, 133678753.
- 1D-myo-Inositol 1,3,4,5-tetrakisphosphate => D-myo-Inositol 1,4,5-trisphosphate. 1D-myo-Inositol 1,3,4,5-tetrakisphosphate + H2O <=> D-myo-Inositol 1,4,5-trisphosphate + Orthophosphate (R03434, EC 3.1.3.62). Catalysed by multiple inositol-polyphosphate phosphatase / 2,3-bisphosphoglycerate 3-phosphatase: 133697043, 133705756.
- 1D-myo-Inositol 1,3,4-trisphosphate => 1D-myo-Inositol 1,3,4,5-tetrakisphosphate. ATP + 1D-myo-Inositol 1,3,4-trisphosphate <=> ADP + 1D-myo-Inositol 1,3,4,5-tetrakisphosphate (R03428, EC 2.7.1.159). Catalysed by inositol-1,3,4-trisphosphate 5/6-kinase / inositol-tetrakisphosphate 1-kinase: 133667915, 133680294, 133689723, 133694600, 133700820; inositol-1,3,4-trisphosphate 5/6-kinase: 133670445.
- Phytic acid => 1-Diphosinositol pentakisphosphate. ATP + Phytic acid <=> ADP + 1-Diphosinositol pentakisphosphate (R05799, EC 2.7.4.24). Catalysed by inositol-hexakisphosphate/diphosphoinositol-pentakisphosphate 1-kinase: 133670700, 133699842.
- 5-PP-InsP5 => 1D-myo-Inositol 1,5-bis(diphosphate) 2,3,4,6-tetrakisphosphate. ATP + 5-PP-InsP5 <=> ADP + 1D-myo-Inositol 1,5-bis(diphosphate) 2,3,4,6-tetrakisphosphate (R08964, EC 2.7.4.24). Catalysed by inositol-hexakisphosphate/diphosphoinositol-pentakisphosphate 1-kinase: 133670700, 133699842.
- 1D-myo-Inositol 3,4,5,6-tetrakisphosphate <=> 1D-myo-Inositol 1,3,4,5,6-pentakisphosphate. ATP + 1D-myo-Inositol 3,4,5,6-tetrakisphosphate <=> ADP + 1D-myo-Inositol 1,3,4,5,6-pentakisphosphate (R03479, EC 2.7.1.134). Catalysed by inositol-1,3,4-trisphosphate 5/6-kinase / inositol-tetrakisphosphate 1-kinase: 133667915, 133680294, 133689723, 133694600, 133700820.
- D-Glucose 6-phosphate <=> 1D-myo-Inositol 3-phosphate (R07324, EC 5.5.1.4). Catalysed by myo-inositol-1-phosphate synthase: 133672314, 133695416.

The pathway described above: Inositol phosphate metabolism - Populus nigra (Lombardy poplar)
KEGG pathway pnz00562
Class: Metabolism > Carbohydrate metabolism

## Modules complete in this genome
- Inositol phosphate metabolism, Ins(1,3,4)P3 => phytate (M00132)
- UDP-GlcA biosynthesis, myo-inositol => GlcA => UDP-GlcA (M00994)
